One subsystem of EMBL GEMs Rhizobium oryzae CGMCC 1 7048, a genome-scale metabolic model of Rhizobium oryzae CGMCC 1 7048: 3 reactions and 5 genes.
The model file names no subsystems; reactions are grouped by the subsystem or pathway that their identifiers have in BiGG, VMH, KEGG or MetaCyc, so a group may be only a fragment of its pathway.

1. Choline dehydrogenase, EC 1.1.1.1
   Choline + NAD+ → Betaine aldehyde + H+ + NADH  (cytosol)
   Genes: WP_075625453.1 or WP_075629775.1 or WP_092742450.1

2. D amino acid oxidase, EC 1.4.3.3
   D-Alanine + H2O + O2 → Hydrogen peroxide + Ammonium + Pyruvate  (cytosol)
   Genes: WP_075625576.1

3. G glutamyltransferase, EC 2.3.2.2
   L-Alanine + Reduced glutathione → Cys-Gly + 5 L Glutamyl L alanine  (cytosol)
   Genes: WP_092743031.1

Subsystem: Other Amino Acid Metabolism